Organism: Oryza brachyantha
Source: MapMan bin assignment (PLAZA 5.0)

Genes assigned to this bin (1):
- OB01G39220

MapMan bin: External stimuli response > damage > elicitor peptide precursor (proPEP)
Identifier: 26.8.1
Parent bin: External stimuli response > damage
